Mycolic acid biosynthesis - Blastochloris viridis
KEGG pathway bvr00074
Organism: Blastochloris viridis (Prokaryotes > Bacteria > Alphaproteobacteria > Blastochloris)
Genes are placed on KEGG's reference pathway by orthology. The organism may not use every step.
Class: Metabolism > Lipid metabolism

Reactions
Malonyl-CoA + Acyl-carrier protein => Malonyl-[acyl-carrier protein]. Malonyl-CoA + Acyl-carrier protein <=> CoA + Malonyl-[acyl-carrier protein] (R01626, EC 2.3.1.39). Catalysed by [acyl-carrier-protein] S-malonyltransferase: BVIR_672.
Apo-[acyl-carrier protein] => Acyl-carrier protein. CoA + Apo-[acyl-carrier protein] <=> Adenosine 3',5'-bisphosphate + Acyl-carrier protein (R01625, EC 2.7.8.7). Catalysed by holo-[acyl-carrier protein] synthase: BVIR_810.

Other genes on the map
BVIR_333: Acyl carrier protein [K02078]
BVIR_674: Acyl carrier protein [K02078]
